A KEGG organism pathway
Organism: Brevibacterium koreense (Prokaryotes > Bacteria > Actinomycetota > Brevibacterium)
Derived from the reference map by orthology, which does not show that the pathway is active here.

## Reactions
- D-Arginine => D-Ornithine. D-Arginine + H2O <=> D-Ornithine + Urea (R02458, EC 3.5.3.10). Catalysed by guanidinobutyrase / D-arginase: speB (AAFP32_11905).
- L-Alanine <=> D-Alanine (R00401, EC 5.1.1.1). Catalysed by alanine racemase: alr (AAFP32_12315).
- D-Alanine => D-Alanyl-D-alanine. ATP + 2 D-Alanine <=> ADP + Orthophosphate + D-Alanyl-D-alanine (R01150, EC 6.3.2.4). Catalysed by D-alanine-D-alanine ligase: AAFP32_10945.
- L-Aspartate <=> D-Aspartate (R00491, EC 5.1.1.13). Catalysed by aspartate racemase: AAFP32_01850.
- D-Glutamine => D-Glutamate. D-Glutamine + H2O <=> D-Glutamate + Ammonia (R01579, EC 3.5.1.2). Catalysed by glutaminase: AAFP32_11420; phosphoribosylformylglycinamidine synthase subunit PurQ / glutaminase: purQ (AAFP32_02530).
- D-Glutamate => UDP-N-acetylmuramoyl-L-alanyl-D-glutamate. ATP + UDP-N-acetylmuramoyl-L-alanine + D-Glutamate <=> ADP + Orthophosphate + UDP-N-acetylmuramoyl-L-alanyl-D-glutamate (R02783, EC 6.3.2.9). Catalysed by UDP-N-acetylmuramoylalanine--D-glutamate ligase: murD (AAFP32_09685).
- L-Glutamate <=> D-Glutamate (R00260, EC 5.1.1.3). Catalysed by glutamate racemase: AAFP32_01260.
- D-Serine <=> Pyruvate. D-Serine <=> Pyruvate + Ammonia (R00221, EC 4.3.1.18). Catalysed by D-serine dehydratase: AAFP32_16085.
- D-Phenylalanine => Phenylpyruvate. D-Phenylalanine + H2O + Quinone <=> Phenylpyruvate + Ammonia + Hydroquinone (R01374, EC 1.4.5.1). Catalysed by D-amino-acid dehydrogenase: AAFP32_14425.
- D-Cysteine => Pyruvate. D-Cysteine + H2O <=> Hydrogen sulfide + Ammonia + Pyruvate (R01874, EC 4.4.1.15). Catalysed by D-cysteine desulfhydrase: AAFP32_01845, AAFP32_05555.
- L-Proline <=> D-Proline (R01255, EC 5.1.1.4). Catalysed by proline racemase: AAFP32_14415, AAFP32_16045.
- LL-2,6-Diaminoheptanedioate <=> meso-2,6-Diaminoheptanedioate (R02735, EC 5.1.1.7). Catalysed by diaminopimelate epimerase: dapF (AAFP32_10425).
- meso-2,6-Diaminoheptanedioate => L-Lysine. meso-2,6-Diaminoheptanedioate <=> L-Lysine + CO2 (R00451, EC 4.1.1.20). Catalysed by diaminopimelate decarboxylase: lysA (AAFP32_07130), AAFP32_14120, AAFP32_15025.

This pathway is D-Amino acid metabolism - Brevibacterium koreense.
KEGG pathway bkr00470
Class: Metabolism > Metabolism of other amino acids
